Glutathione biosynthesis in Millerozyma farinosa CBS 7064

Class: Sulfur metabolism. Proteins placed by automatic annotation (unreviewed entries).

Sub-pathway: glutathione from L-cysteine and L-glutamate
Step 1 of 2: glutamate--cysteine ligase (EC 6.3.2.2). Genes: Piso0_005081 (GNLVRS01_PISO0N07449g, G8Y181), Piso0_005081 (GNLVRS01_PISO0M07316g, G8Y466)
  L-cysteine + L-glutamate + ATP = gamma-L-glutamyl-L-cysteine + ADP + phosphate + H(+) [RHEA:13285]
Step 2 of 2: glutathione synthase (EC 6.3.2.3). Genes: Piso0_004624 (GNLVRS01_PISO0K20976g, G8Y5Z2)
  gamma-L-glutamyl-L-cysteine + glycine + ATP = glutathione + ADP + phosphate + H(+) [RHEA:13557]
